Organism: Brassica oleracea
Source: MapMan bin assignment (PLAZA 5.0)

Genes assigned to this bin (4):
BolC3t14638H, BolC4t25750H, BolC8t48099H, BolC9t60208H

MapMan bin: Protein homeostasis > ubiquitin-proteasome system > ubiquitin-fold protein deconjugation > RUB deconjugation > COP9 signalosome complex > component CSN8
Identifier: 19.2.3.3.1.8
Parent bin: Protein homeostasis > ubiquitin-proteasome system > ubiquitin-fold protein deconjugation > RUB deconjugation > COP9 signalosome complex
